Kmt5al1
Organism: Rattus norvegicus (translated from human by orthology)
Evidence: text mining, prediction, high-throughput screens or automatic expansion of pathway diagrams; not curated as such by hand
Identifier: A0A0G2JTW4

Text-mined or predicted regulation:
- Chka acts on Kmt5al1 [REACH; PMID 27649746]
- Csnk1d (Casein kinase I isoform delta) acts on Kmt5al1 [REACH; PMID 26666832]
- A0A0G2JSI8 induces transcription of Kmt5al1 [ExTRI; PMID 24937452]
- E2f4 regulates transcription of Kmt5al1 [HTRIdb, PAZAR, DoRothEA confidence D; PMID 17531812]
- Tcf12 (Transcription factor 12) induces transcription of Kmt5al1 [ExTRI; PMID 24937452]
- Tp53 (Cellular tumor antigen p53) induces transcription of Kmt5al1 [ExTRI; PMID 22117221]
- Tp63 (Tumor protein 63) induces transcription of Kmt5al1 [ExTRI; PMID 22117221]
- Transcription factors without a cited paper, each regulates transcription of Kmt5al1: A0A8I6AE94, A6K2T4, A6KIC0, F7EYG9, Mxi1, Nrf1, Smad5, Tgif2 [ReMap, DoRothEA confidence D]; A6KC47, Egr1, Esr1, Ets1, Fos, Gata3, Hnf4a, Prdm14, Spi1, Tfap2c [PAZAR, DoRothEA confidence D]; Irf3 [ARACNe-GTEx, ReMap, DoRothEA confidence C]; Nr2c2 [JASPAR, ReMap, DoRothEA confidence C]